L-arginine biosynthesis in Pikeienuella piscinae

Class: Amino-acid biosynthesis. Proteins placed by automatic annotation (unreviewed entries).

Sub-pathway: N(2)-acetyl-L-ornithine from L-glutamate
Step 1 of 4: amino-acid N-acetyltransferase (EC 2.3.1.1); glutamate N-acetyltransferase (EC 2.3.1.35). Genes: argJ (G5B40_16415, A0A7L5BZH2)
  L-glutamate + acetyl-CoA = N-acetyl-L-glutamate + CoA + H(+) [RHEA:24292]
  N(2)-acetyl-L-ornithine + L-glutamate = N-acetyl-L-glutamate + L-ornithine [RHEA:15349]
Step 2 of 4: acetylglutamate kinase (EC 2.7.2.8). Genes: argB (G5B40_04970, A0A7L5BTF8)
  N-acetyl-L-glutamate + ATP = N-acetyl-L-glutamyl 5-phosphate + ADP [RHEA:14629]
Step 3 of 4: N-acetyl-gamma-glutamyl-phosphate reductase (EC 1.2.1.38). Genes: argC (G5B40_05345, A0A7L5BV30)
  N-acetyl-L-glutamate 5-semialdehyde + phosphate + NADP(+) = N-acetyl-L-glutamyl 5-phosphate + NADPH + H(+) [RHEA:21588]
Step 4 of 4: acetylornithine transaminase (EC 2.6.1.11). Genes: argD (G5B40_00465, A0A7L5BSJ8)
  N(2)-acetyl-L-ornithine + 2-oxoglutarate = N-acetyl-L-glutamate 5-semialdehyde + L-glutamate [RHEA:18049]

Sub-pathway: carbamoyl phosphate from bicarbonate
Step 1 of 1: carbamoyl-phosphate synthase (glutamine-hydrolyzing) (EC 6.3.5.5). Genes: carA (G5B40_13615, A0A7L5BZZ5)
  hydrogencarbonate + L-glutamine + 2 ATP + H2O = carbamoyl phosphate + L-glutamate + 2 ADP + phosphate + 2 H(+) [RHEA:18633]
  L-glutamine + H2O = L-glutamate + NH4(+) [RHEA:15889]
Step 1 of 1: carbamoyl-phosphate synthase (glutamine-hydrolyzing) (EC 6.3.5.5); carbamoyl-phosphate synthase (ammonia) (EC 6.3.4.16). Genes: carB (G5B40_17250, A0A7L5BZW9)
  hydrogencarbonate + L-glutamine + 2 ATP + H2O = carbamoyl phosphate + L-glutamate + 2 ADP + phosphate + 2 H(+) [RHEA:18633]
  hydrogencarbonate + NH4(+) + 2 ATP = carbamoyl phosphate + 2 ADP + phosphate + 2 H(+) [RHEA:18029]

Sub-pathway: L-arginine from L-ornithine and carbamoyl phosphate
Step 2 of 3: argininosuccinate synthase (EC 6.3.4.5). Genes: argG (G5B40_08590, A0A7L5BVS8)
  L-citrulline + L-aspartate + ATP = 2-(N(omega)-L-arginino)succinate + AMP + diphosphate + H(+) [RHEA:10932]
Step 3 of 3: argininosuccinate lyase (EC 4.3.2.1). Genes: argH (G5B40_09380, A0A7M3T745)
  2-(N(omega)-L-arginino)succinate = fumarate + L-arginine [RHEA:24020]
